Glycolysis / Gluconeogenesis - Fusarium falciforme
KEGG pathway ffc00010
Organism: Fusarium falciforme (Eukaryotes > Fungi > Ascomycetes > Sordariomycetes)
Projected from a reference pathway through KEGG orthologs, so not all of it need apply to this organism.
Class: Metabolism > Carbohydrate metabolism

## Glycolysis (Embden-Meyerhof pathway), glucose => pyruvate (module M00001, partly present)
(1) alpha-D-Glucose => alpha-D-Glucose 6-phosphate. ATP + alpha-D-Glucose <=> ADP + alpha-D-Glucose 6-phosphate (R01786, EC 2.7.1.1). Catalysed by hexokinase: NCS54_00100900, NCS54_00388900, NCS54_00394900.
(2) alpha-D-Glucose 6-phosphate <=> D-Fructose 6-phosphate (R13199, EC 5.3.1.9). Catalysed by glucose-6-phosphate isomerase: NCS54_01187100.
(3) D-Fructose 6-phosphate => D-Fructose 1,6-bisphosphate. ATP + D-Fructose 6-phosphate <=> ADP + D-Fructose 1,6-bisphosphate (R00756, EC 2.7.1.11). Catalysed by 6-phosphofructokinase 1: NCS54_00290800.
(4) D-Fructose 1,6-bisphosphate <=> Glycerone phosphate + D-Glyceraldehyde 3-phosphate (R01068, EC 4.1.2.13). Catalysed by fructose-bisphosphate aldolase, class II: NCS54_00790900, NCS54_01217200, NCS54_01251600, NCS54_01409500.
(5) Glycerone phosphate <=> D-Glyceraldehyde 3-phosphate. D-Glyceraldehyde 3-phosphate <=> Glycerone phosphate (R01015, EC 5.3.1.1). Catalysed by triosephosphate isomerase (TIM): NCS54_00221200, NCS54_00594600.
(6) D-Glyceraldehyde 3-phosphate <=> 3-Phospho-D-glyceroyl phosphate. D-Glyceraldehyde 3-phosphate + Orthophosphate + NAD+ <=> 3-Phospho-D-glyceroyl phosphate + NADH + H+ (R01061, EC 1.2.1.12). Catalysed by glyceraldehyde 3-phosphate dehydrogenase (phosphorylating): NCS54_00526900.
(7) 3-Phospho-D-glyceroyl phosphate <=> 3-Phospho-D-glycerate. Reaction R01512. No gene is listed for this step.
(8) 3-Phospho-D-glycerate <=> 2-Phospho-D-glycerate. 2-Phospho-D-glycerate <=> 3-Phospho-D-glycerate (R01518, EC 5.4.2.12). Catalysed by 2,3-bisphosphoglycerate-independent phosphoglycerate mutase: NCS54_00540900.
(9) 2-Phospho-D-glycerate <=> Phosphoenolpyruvate. 2-Phospho-D-glycerate <=> Phosphoenolpyruvate + H2O (R00658, EC 4.2.1.11). Catalysed by enolase 1/2/3: NCS54_00050400, NCS54_00183000.
(10) Phosphoenolpyruvate => Pyruvate. ATP + Pyruvate <=> ADP + Phosphoenolpyruvate (R00200, EC 2.7.1.40). Catalysed by pyruvate kinase: NCS54_01114900.

## Gluconeogenesis, oxaloacetate => fructose-6P (module M00003, partly present)
(1) Oxaloacetate => Phosphoenolpyruvate. ATP + Oxaloacetate <=> ADP + Phosphoenolpyruvate + CO2 (R00341, EC 4.1.1.49). Catalysed by phosphoenolpyruvate carboxykinase (ATP): NCS54_00378400.
(2) Phosphoenolpyruvate <=> 2-Phospho-D-glycerate. Reaction R00658 (NCS54_00050400, NCS54_00183000), as in step 9 of module M00001.
(3) 2-Phospho-D-glycerate <=> 3-Phospho-D-glycerate. Reaction R01518 (NCS54_00540900), as in step 8 of module M00001.
(4) 3-Phospho-D-glycerate <=> 3-Phospho-D-glyceroyl phosphate. Reaction R01512. No gene is listed for this step.
(5) 3-Phospho-D-glyceroyl phosphate <=> D-Glyceraldehyde 3-phosphate. Reaction R01061 (NCS54_00526900), as in step 6 of module M00001.
(6) D-Glyceraldehyde 3-phosphate <=> Glycerone phosphate. Reaction R01015 (NCS54_00221200, NCS54_00594600), as in step 5 of module M00001.
(7) Glycerone phosphate + D-Glyceraldehyde 3-phosphate <=> D-Fructose 1,6-bisphosphate. Reaction R01068 (NCS54_00790900, NCS54_01217200, NCS54_01251600, NCS54_01409500), as in step 4 of module M00001.
(8) D-Fructose 1,6-bisphosphate => D-Fructose 6-phosphate. D-Fructose 1,6-bisphosphate + H2O <=> D-Fructose 6-phosphate + Orthophosphate (R00762, EC 3.1.3.11). Catalysed by fructose-1,6-bisphosphatase I: NCS54_00302500.

## Further reactions
  Pyruvate + Thiamin diphosphate => 2-(alpha-Hydroxyethyl)thiamine diphosphate. Pyruvate + Thiamin diphosphate <=> 2-(alpha-Hydroxyethyl)thiamine diphosphate + CO2 (R00014, EC 1.2.4.1, 4.1.1.1). Catalysed by pyruvate dehydrogenase E1 component subunit beta: NCS54_00444900; pyruvate decarboxylase: NCS54_00207800, NCS54_00456500, NCS54_00512500, NCS54_00958700, NCS54_01219400, NCS54_01310500, NCS54_01490900.
  2-(alpha-Hydroxyethyl)thiamine diphosphate + Enzyme N6-(lipoyl)lysine <=> [Dihydrolipoyllysine-residue acetyltransferase] S-acetyldihydrolipoyllysine + Thiamin diphosphate (R03270, EC 1.2.4.1). Catalysed by pyruvate dehydrogenase E1 component subunit beta: NCS54_00444900.
  [Dihydrolipoyllysine-residue acetyltransferase] S-acetyldihydrolipoyllysine <=> Acetyl-CoA + Enzyme N6-(dihydrolipoyl)lysine. Acetyl-CoA + Enzyme N6-(dihydrolipoyl)lysine <=> CoA + [Dihydrolipoyllysine-residue acetyltransferase] S-acetyldihydrolipoyllysine (R02569, EC 2.3.1.12). Catalysed by pyruvate dehydrogenase E2 component (dihydrolipoyllysine-residue acetyltransferase): NCS54_00807300.
  Enzyme N6-(dihydrolipoyl)lysine <=> Enzyme N6-(lipoyl)lysine. Enzyme N6-(dihydrolipoyl)lysine + NAD+ <=> Enzyme N6-(lipoyl)lysine + NADH + H+ (R07618, EC 1.8.1.4). Catalysed by dihydrolipoyl dehydrogenase: NCS54_00511500.
  alpha-D-Glucose <=> beta-D-Glucose (R01602, EC 5.1.3.3). Catalysed by aldose 1-epimerase: NCS54_00541500, NCS54_01289100.
  beta-D-Glucose => beta-D-Glucose 6-phosphate. ATP + beta-D-Glucose <=> ADP + beta-D-Glucose 6-phosphate (R01600, EC 2.7.1.1). Catalysed by hexokinase: NCS54_00100900, NCS54_00388900, NCS54_00394900.
  alpha-D-Glucose 6-phosphate <=> beta-D-Glucose 6-phosphate (R02739, EC 5.1.3.15, 5.3.1.9). Catalysed by glucose-6-phosphate 1-epimerase: NCS54_00030800; glucose-6-phosphate isomerase: NCS54_01187100.
  alpha-D-Glucose 6-phosphate <=> beta-D-Fructose 6-phosphate (R02740, EC 5.3.1.9). Catalysed by glucose-6-phosphate isomerase: NCS54_01187100.
  Pyruvate <=> Phosphoenolpyruvate. ATP + Pyruvate + H2O <=> AMP + Phosphoenolpyruvate + Orthophosphate (R00199, EC 2.7.9.2). Catalysed by pyruvate, water dikinase: NCS54_01310600, NCS54_01491000.
  Acetate => Acetyl-CoA. ATP + Acetate + CoA <=> AMP + Diphosphate + Acetyl-CoA (R00235, EC 6.2.1.1). Catalysed by acetyl-CoA synthetase: NCS54_00008200, NCS54_00119800.
  2-(alpha-Hydroxyethyl)thiamine diphosphate => Acetaldehyde. Acetaldehyde + Thiamin diphosphate <=> 2-(alpha-Hydroxyethyl)thiamine diphosphate (R00755, EC 4.1.1.1). Catalysed by pyruvate decarboxylase: NCS54_00207800, NCS54_00456500, NCS54_00512500, NCS54_00958700, NCS54_01219400, NCS54_01310500, NCS54_01490900.
  Acetaldehyde <=> Acetate. Acetaldehyde + NAD+ + H2O <=> Acetate + NADH + H+ (R00710, EC 1.2.1.3). Catalysed by aldehyde dehydrogenase (NAD+): NCS54_00131300, NCS54_00167100, NCS54_00202000, NCS54_00354400, NCS54_00480100, NCS54_00718300, NCS54_00751900, NCS54_00765900, NCS54_00787000, NCS54_00805500, NCS54_00865300, NCS54_00960300, NCS54_01074100, NCS54_01205200, NCS54_01254500, NCS54_01509000.
  (S)-Lactate <=> Pyruvate. (S)-Lactate + NAD+ <=> Pyruvate + NADH + H+ (R00703, EC 1.1.1.27). Catalysed by L-lactate dehydrogenase: NCS54_01310700, NCS54_01491100.
  Ethanol <=> Acetaldehyde. Ethanol + NADP+ <=> Acetaldehyde + NADPH + H+ (R00746, EC 1.1.1.2). Catalysed by alcohol dehydrogenase (NADP+): NCS54_00013100, NCS54_00605100.
  Ethanol <=> Acetaldehyde. Ethanol + NAD+ <=> Acetaldehyde + NADH + H+ (R00754, EC 1.1.1.1). Catalysed by S-(hydroxymethyl)glutathione dehydrogenase / alcohol dehydrogenase: NCS54_00699200; alcohol dehydrogenase, propanol-preferring: NCS54_00045200, NCS54_00200000, NCS54_00208500, NCS54_00337600, NCS54_00449700, NCS54_00452600, NCS54_00620600, NCS54_00655300, NCS54_00819700, NCS54_00871800, NCS54_00900000, NCS54_00934500, NCS54_01100900, NCS54_01296900, NCS54_01436500, NCS54_01489300, NCS54_01491600, NCS54_01512300.
  D-Glucose 1-phosphate <=> alpha-D-Glucose 6-phosphate (R00959, EC 5.4.2.2). Catalysed by phosphoglucomutase: NCS54_00112600.
